A KEGG organism pathway
Organism: Austrofundulus limnaeus (annual killifish) (Eukaryotes > Animals > Fishes > other Teleostei)
Derived from the reference map by orthology, which does not show that the pathway is active here.

## Interactions and regulation (reference wiring, genes placed by orthology)
tgfbr1b group (tgfbr1b, tgfbr2l, 106519273 [TGFBR2], 106520852 [TGFBR2]) phosphorylates smad2 group (smad2, smad3b, 106527493 [SMAD2], 106512958 [SMAD3]).
The complex of sh3kbp1 + sh3gl1/sh3glb1a + cbl/cblc/106525419 [CBL] binds egfra group (egfra, pdgfra, fgfr2, fgfr3, fgfr4, igf1ra, igf1r, 106531647 [EGFR]).
epn2 group (epn2, epn1a, epn3a, epn3b) binds egfra group.
The complex of clta group (clta, cltb, cltcl1, 106525909 [CLTC], 106536646 [CLTC]) + ap2a1 group (ap2a1, ap2b1, ap2m1, ap2s1, 106516734 [AP2A]) binds ehd2b/106523992 [EHD2].
cbl group (cbl, cblc, nedd4a, nedd4l, mdm2, traf6, rnf41, itcha, itchb, smurf1, wwp1, 106525419 [CBL], 106523873 [SMURF], 106528474 [SMURF]) ubiquitinates egfra group.
The complex of grk1a group (grk1a, grk1b, grk7b, grk3, grk6, grk5l, grk4, 106519820 [GRK1_7], 106528614 [GRK1_7], 106532121 [GRK4_5_6]) + arrb2/106533380 [ARRB] phosphorylates cxcr2 group (cxcr2, cxcr4b, 106522254 [CXCR2], 106525716 [CXCR2], 106522573 [CXCR4]).
106524061 [RHOA] binds il2rb/csf2rb.
src/106512030 [SRC] phosphorylates cav1/cav3/106517961 [CAV2].
ehd3 binds rbsn.
rbsn binds rab4a and ehd1a.
rab4a binds rufy2/rufy1.
ehd1a binds rab11fip1b group (rab11fip1b, rab11fip5a, rab11fip5b, rab11fip2, rab11fip1a).
rab11fip1b group binds rab11al/106532525 [RAB11B].
vps45 binds rbsn.
chmp5b/chmp5a binds vps4b/vps4a.
vps4b/vps4a binds vta1.
chmp7 binds chmp4ba/chmp4c/106511320 [CHMP4A_B].
chmp4ba/chmp4c/106511320 [CHMP4A_B] binds pdcd6ip.
chmp1b/chmp1a binds the complex of vps4b/vps4a + vta1 and chmp2a/chmp2ba.
hgs binds stam/stam2.
106528432 [FAM125]/106533561 [FAM125] binds pdcd6ip.

## Genes
106517523: phosphatidylinositol 4-phosphate 5-kinase type-1 beta-like [K00889; EC 2.7.1.68]
106518114: phosphatidylinositol 4-phosphate 5-kinase type-1 alpha-like [K00889; EC 2.7.1.68]
106526227: phosphatidylinositol 4-phosphate 5-kinase type-1 gamma-like isoform X1 [K00889; EC 2.7.1.68]
pip5k1ba (106527646): phosphatidylinositol 4-phosphate 5-kinase type-1 beta isoform X1 [K00889; EC 2.7.1.68]
106532523: phosphatidylinositol 4-phosphate 5-kinase type-1 gamma-like [K00889; EC 2.7.1.68]
106532860: phosphatidylinositol 4-phosphate 5-kinase type-1 beta-like [K00889; EC 2.7.1.68]
106533277: phosphatidylinositol 4-phosphate 5-kinase type-1 alpha-like [K00889; EC 2.7.1.68]
106533375: phosphatidylinositol 4-phosphate 5-kinase type-1 alpha-like [K00889; EC 2.7.1.68]
grk1a (106513970): rhodopsin kinase [K00909; EC 2.7.11.14]
grk1b (106516359): rhodopsin kinase-like [K00909; EC 2.7.11.14]
106519820: rhodopsin kinase-like [K00909; EC 2.7.11.14]
grk7b (106524389): G protein-coupled receptor kinase 7 [K00909; EC 2.7.11.14]
106528614: G-protein-coupled receptor kinase 7A-like [K00909; EC 2.7.11.14]
grk3 (106526089): beta-adrenergic receptor kinase 2 [K00910; EC 2.7.11.15]
106516318: phospholipase D1-like [K01115; EC 3.1.4.4]
pld2 (106516375): phospholipase D1-like [K01115; EC 3.1.4.4]
pld1a (106525543): phospholipase D1 [K01115; EC 3.1.4.4]
106533758: phospholipase D1-like [K01115; EC 3.1.4.4]
dnm1a (106518222): dynamin-1 isoform X1 [K01528; EC 3.6.5.5]
dnm3b (106521296): dynamin-3-like [K01528; EC 3.6.5.5]
106531692: dynamin-2-like [K01528; EC 3.6.5.5]
106532138: dynamin-1-like isoform X1 [K01528; EC 3.6.5.5]
hras (106515650): GTPase HRas [K02833]
traf6 (106523547): TNF receptor-associated factor 6 [K03175; EC 2.3.2.27]
hsc70 (106517696): heat shock cognate 71 kDa protein-like [K03283]
hspa8b (106520367): heat shock cognate 71 kDa protein-like [K03283]
106522528: heat shock 70 kDa protein-like [K03283]
106525681: heat shock 70 kDa protein [K03283]
106535866: heat shock cognate 70 kDa protein [K03283]
106522573: LOW QUALITY PROTEIN: C-X-C chemokine receptor type 4-like [K04189]
cxcr4b (106525767): C-X-C chemokine receptor type 4 [K04189]
pard3 (106521108): partitioning defective protein 3 [K04237]
106534000: partitioning defective protein 3 [K04237]
106531647: melanoma receptor tyrosine-protein kinase-like [K04361; EC 2.7.10.1]
egfra (106533007): epidermal growth factor receptor [K04361; EC 2.7.10.1]
pdgfra (106524096): LOW QUALITY PROTEIN: platelet-derived growth factor receptor alpha [K04363; EC 2.7.10.1]
106519273: TGF-beta receptor type-2-like [K04388; EC 2.7.11.30]
106520852: TGF-beta receptor type-2-like [K04388; EC 2.7.11.30]
tgfbr2l (106525496): TGF-beta receptor type-2-like [K04388; EC 2.7.11.30]
106519316: cell division control protein 42 homolog isoform X1 [K04393]
106519594: cell division control protein 42 homolog [K04393]
106528512: cell division control protein 42 homolog isoform X1 [K04393]
cdc42l (106529148): cell division control protein 42 homolog [K04393]
106533380: beta-arrestin-1 [K04439]
arrb2 (106533651): beta-arrestin-2 [K04439]
smad2 (106513591): mothers against decapentaplegic homolog 2 [K04500]
106527493: mothers against decapentaplegic homolog 2 [K04500]
106524061: rho-related GTP-binding protein RhoC-like [K04513]
clta (106528333): clathrin light chain A isoform X1 [K04644]
cltb (106515995): clathrin light chain B isoform X1 [K04645]
cltcl1 (106519921): clathrin heavy chain 1-like isoform X1 [K04646]
106525909: clathrin heavy chain 1 [K04646]
106536646: clathrin heavy chain 1-like [K04646]
tgfbr1b (106519000): TGF-beta receptor type-1-like [K04674; EC 2.7.11.30]
smurf1 (106520661): E3 ubiquitin-protein ligase SMURF1 isoform X1 [K04678; EC 2.3.2.26]
106523873: E3 ubiquitin-protein ligase SMURF2 isoform X1 [K04678; EC 2.3.2.26]
106528474: E3 ubiquitin-protein ligase SMURF2-like [K04678; EC 2.3.2.26]
zfyve9b (106513887): zinc finger FYVE domain-containing protein 9-like isoform X1 [K04679]
zfyve16 (106522193): zinc finger FYVE domain-containing protein 16-like [K04679]
stam (106524511): signal transducing adaptor molecule [K04705]
stam2 (106534814): signal transducing adaptor molecule [K04705]
cbl (106515461): E3 ubiquitin-protein ligase CBL [K04707; EC 2.3.2.27]
106525419: E3 ubiquitin-protein ligase CBL-like [K04707; EC 2.3.2.27]
cxcr2 (106522252): C-X-C chemokine receptor type 1-like [K05050]
106522254: C-X-C chemokine receptor type 2-like [K05050]
106525716: C-X-C chemokine receptor type 1-like [K05050]
il2rb (106520638): interleukin 2 receptor beta [K05069]
csf2rb (106522494): interleukin 2 receptor beta [K05069]
igf1ra (106514315): insulin-like growth factor 1 receptor [K05087; EC 2.7.10.1]
igf1r (106531111): insulin-like growth factor 1 receptor [K05087; EC 2.7.10.1]
fgfr2 (106526530): fibroblast growth factor receptor 2 [K05093; EC 2.7.10.1]
fgfr3 (106519945): fibroblast growth factor receptor 3 isoform X1 [K05094; EC 2.7.10.1]
fgfr4 (106533801): fibroblast growth factor receptor 4-like [K05095; EC 2.7.10.1]
itcha (106517648): E3 ubiquitin-protein ligase Itchy homolog [K05632; EC 2.3.2.26]
itchb (106522383): E3 ubiquitin-protein ligase Itchy-like [K05632; EC 2.3.2.26]
wwp1 (106533496): NEDD4-like E3 ubiquitin-protein ligase WWP1 isoform X1 [K05633; EC 2.3.2.26]
106512030: proto-oncogene tyrosine-protein kinase Src-like [K05704; EC 2.7.10.2]
src (106533680): proto-oncogene tyrosine-protein kinase Src isoform X1 [K05704; EC 2.7.10.2]
git1 (106519551): G protein-coupled receptor kinase interactor 1 [K05737]
arpc5b (106516828): actin-related protein 2/3 complex subunit 5 [K05754]
arpc4 (106518007): actin-related protein 2/3 complex subunit 4-like [K05755]
106525179: actin-related protein 2/3 complex subunit 4 [K05755]
arpc3 (106513548): actin-related protein 2/3 complex subunit 3 [K05756]
arpc1b (106519635): actin-related protein 2/3 complex subunit 1B-like [K05757]
arpc1a (106519636): actin-related protein 2/3 complex subunit 1A [K05757]
zgc:86896 (106526391): actin-related protein 2/3 complex subunit 1A-like [K05757]
arpc2 (106525719): actin-related protein 2/3 complex subunit 2 [K05758]
prkci (106516853): protein kinase C iota type [K06069; EC 2.7.11.13]
106533834: protein kinase C iota type isoform X1 [K06069; EC 2.7.11.13]
pard6gb (106515848): partitioning defective 6 homolog gamma-like [K06093]
pard6a (106523998): partitioning defective 6 homolog alpha-like isoform X1 [K06093]
pard6b (106532187): partitioning defective 6 homolog beta [K06093]
cav1 (106535805): caveolin 1 [K06278]
tfr1a (106521311): transferrin receptor protein 1-like [K06503]
106533798: transferrin receptor protein 1-like [K06503]
igf2r (106536326): LOW QUALITY PROTEIN: cation-independent mannose-6-phosphate receptor [K06564]
mdm2 (106535795): E3 ubiquitin-protein ligase Mdm2 isoform X1 [K06643; EC 2.3.2.27]
106519573: MHC class I antigen [K06751]
106528694: MHC class I antigen [K06751]
106528695: MHC class I antigen [K06751]
rab35b (106522099): Ras-related protein Rab-35 [K07876]
si:dkey-16l2.16 (106536939): Ras-related protein Rab-35 [K07876]
rab4a (106513138): Ras-related protein Rab-4A [K07879]
rab5ab (106523087): Ras-related protein Rab-5A [K07887]
rab5b (106530758): Ras-related protein Rab-5B [K07888]
106516981: Ras-related protein Rab-5C [K07889]
rab5c (106528044): Ras-related protein Rab-5C [K07889]
si:dkey-13a21.4 (106531381): ras-related protein Rab-7a-like [K07897; EC 3.6.5.2]
106516875: ras-related protein Rab-8A [K07901]
106516877: ras-related protein Rab-8A-like [K07901]
rab8a (106521570): ras-related protein Rab-8A [K07901]
rab10 (106534790): Ras-related protein Rab-10 [K07903]
rab11al (106528025): Ras-related protein Rab-11A [K07904]
106532525: ras-related protein Rab-11B-like [K07905]
106537332: ADP-ribosylation factor 1-like [K07937]
arf4 (106525054): ADP-ribosylation factor 4 [K07939]
arf6a (106518576): ADP-ribosylation factor 6-like [K07941]
arf6b (106520967): ADP-ribosylation factor 6 [K07941]
grk6 (106514672): G protein-coupled receptor kinase 6 [K08291; EC 2.7.11.16]
grk5l (106516718): G protein-coupled receptor kinase 5-like [K08291; EC 2.7.11.16]
grk4 (106524349): G protein-coupled receptor kinase 4 isoform X1 [K08291; EC 2.7.11.16]
106532121: G protein-coupled receptor kinase 5-like [K08291; EC 2.7.11.16]
dnajc6 (106521646): putative tyrosine-protein phosphatase auxilin isoform X1 [K09526]
capza1b (106523894): F-actin-capping protein subunit alpha-1 [K10364]
106530899: F-actin-capping protein subunit alpha-2 [K10364]
capzb (106516146): F-actin-capping protein subunit beta isoform X1 [K10365]
si:ch211-63b16.4 (106510944): kinesin heavy chain isoform 5C-like [K10396; EC 5.6.1.3]
kif5ab (106514739): kinesin heavy chain isoform 5A [K10396; EC 5.6.1.3]
106520075: kinesin heavy chain isoform 5C-like [K10396; EC 5.6.1.3]
106522897: kinesin-1 heavy chain [K10396; EC 5.6.1.3]
106531811: kinesin-1 heavy chain-like [K10396; EC 5.6.1.3]
106536103: kinesin heavy chain isoform 5C-like [K10396; EC 5.6.1.3]
106536430: kinesin heavy chain isoform 5A-like [K10396; EC 5.6.1.3]
nedd4a (106531836): E3 ubiquitin-protein ligase NEDD4 [K10591; EC 2.3.2.26]
sh3gl1 (106526360): endophilin-A2 isoform X1 [K11247]
sh3glb1a (106513005): endophilin-B1-like [K11248]
106516734: AP-2 complex subunit alpha [K11824]
ap2a1 (106526368): AP-2 complex subunit alpha [K11824]
ap2b1 (106528049): AP-2 complex subunit beta-1 [K11825]
ap2m1 (106519798): AP-2 complex subunit mu-1 [K11826]
ap2s1 (106529934): AP-2 complex subunit sigma-1 [K11827]
usp8 (106530922): ubiquitin carboxyl-terminal hydrolase 8 [K11839; EC 3.4.19.12]
stambp (106525451): STAM-binding protein [K11866; EC 3.4.19.12]
rnf41 (106522971): E3 ubiquitin-protein ligase NRDP1 [K11981; EC 2.3.2.27]
hgs (106529739): hepatocyte growth factor-regulated tyrosine kinase substrate [K12182]
tsg101a (106515652): ESCRT-I complex subunit TSG101 [K12183]
vps28 (106515814): ESCRT-I complex subunit VPS28 [K12184]
vps37a (106521099): ESCRT-I complex subunit VPS37 [K12185]
vps37ba (106521934): ESCRT-I complex subunit VPS37 [K12185]
vps37d (106532489): ESCRT-I complex subunit VPS37 [K12185]
vps37c (106533248): ESCRT-I complex subunit VPS37 [K12185]
106528432: LOW QUALITY PROTEIN: multivesicular body subunit 12A-like [K12186]
106533561: multivesicular body subunit 12B-like isoform X1 [K12186]
snf8 (106521976): ESCRT-II complex subunit VPS22 [K12188]
vps25 (106535484): ESCRT-II complex subunit VPS25 [K12189]
vps36 (106514115): ESCRT-II complex subunit VPS36 [K12190]
chmp2a (106521978): charged multivesicular body protein 2A [K12191]
chmp2ba (106519728): charged multivesicular body protein 2B [K12192]
chmp3 (106521226): charged multivesicular body protein 3 [K12193]
106511320: charged multivesicular body protein 4A/B [K12194]
chmp4ba (106523355): charged multivesicular body protein 4A/B [K12194]
chmp6b (106529041): charged multivesicular body protein 6 [K12195]
106530053: charged multivesicular body protein 6 [K12195]
vps4b (106534230): vacuolar protein sorting-associated protein 4B isoform X1 [K12196]
vps4a (106536447): vacuolar protein sorting-associated protein 4A [K12196]
chmp1b (106516411): charged multivesicular body protein 1 [K12197]
chmp1a (106536493): charged multivesicular body protein 1 [K12197]
chmp5b (106517461): charged multivesicular body protein 5 [K12198]
chmp5a (106524524): charged multivesicular body protein 5 [K12198]
vta1 (106524208): vacuolar protein sorting-associated protein VTA1 [K12199]
pdcd6ip (106515762): programmed cell death 6-interacting protein [K12200]
106523992: EH domain-containing protein 2 [K12469]
ehd2b (106536730): EH domain-containing protein 2 [K12469]
sh3kbp1 (106515508): SH3 domain-containing kinase-binding protein 1 [K12470]
epn2 (106516531): epsin [K12471]
epn1a (106520501): epsin [K12471]
epn3a (106529817): epsin [K12471]
epn3b (106531911): epsin [K12471]
ldlrap1b (106519439): low density lipoprotein receptor adapter protein 1 [K12474]
106526952: low density lipoprotein receptor adapter protein 1 [K12474]
si:dkey-71h2.2 (106535797): low density lipoprotein receptor adapter protein 1 [K12474]
dab2 (106534692): disabled homolog 2 [K12475]
ehd3 (106520014): EH domain-containing protein 3 [K12476]
ehd4 (106527300): EH domain-containing protein 4 [K12477]
eea1 (106515606): early endosome antigen 1 [K12478]
vps45 (106529700): vacuolar protein sorting-associated protein 45-like [K12479]
rabep1 (106534613): Rab GTPase-binding effector protein 1 [K12480]
rbsn (106522820): rabenosyn-5 [K12481]
rufy2 (106513152): RUN and FYVE domain-containing protein 1/2 [K12482]
rufy1 (106516000): RUN and FYVE domain-containing protein 1/2 [K12482]
ehd1a (106516021): EH domain-containing protein 1 [K12483]
rab11fip1b (106514406): Rab11 family-interacting protein 1/2/5 [K12484]
rab11fip5a (106524278): Rab11 family-interacting protein 1/2/5 [K12484]
rab11fip5b (106525358): Rab11 family-interacting protein 1/2/5 [K12484]
rab11fip2 (106525604): Rab11 family-interacting protein 1/2/5 [K12484]
rab11fip1a (106536362): Rab11 family-interacting protein 1/2/5 [K12484]
rab11fip4 (106515225): Rab11 family-interacting protein 3/4 [K12485]
rab11fip3 (106517387): Rab11 family-interacting protein 3/4 [K12485]
rab11fip4a (106529000): Rab11 family-interacting protein 3/4 [K12485]
smap1 (106515318): stromal membrane-associated protein 1 [K12486]
106518784: stromal membrane-associated protein 1-like [K12486]
smap2 (106519490): stromal membrane-associated protein 2-like isoform X1 [K12486]
git2b (106514454): G protein-coupled receptor kinase interactor 2 [K12487]
git2a (106521700): G protein-coupled receptor kinase interactor 2 [K12487]
acap2 (106511045): Arf-GAP with coiled-coil, ANK repeat and PH domain-containing protein [K12489]
acap3b (106513342): Arf-GAP with coiled-coil, ANK repeat and PH domain-containing protein [K12489]
acap1 (106529190): Arf-GAP with coiled-coil, ANK repeat and PH domain-containing protein [K12489]
106532148: Arf-GAP with coiled-coil, ANK repeat and PH domain-containing protein [K12489]
zgc:162872 (106536143): Arf-GAP with coiled-coil, ANK repeat and PH domain-containing protein [K12489]
arap3 (106533294): Arf-GAP with Rho-GAP domain, ANK repeat and PH domain-containing protein 3 [K12490]
agap1 (106517616): Arf-GAP with GTPase, ANK repeat and PH domain-containing protein 1/3/4/5/6/9/11 [K12491]
agap3 (106533574): Arf-GAP with GTPase, ANK repeat and PH domain-containing protein 1/3/4/5/6/9/11 [K12491]
arfgap1 (106513295): ADP-ribosylation factor GTPase-activating protein 1 [K12492]
arfgap3 (106514796): ADP-ribosylation factor GTPase-activating protein 2/3 [K12493]
arfgap2 (106533435): ADP-ribosylation factor GTPase-activating protein 2/3 [K12493]
106514429: PH and SEC7 domain-containing protein 1-like [K12494]
iqsec1b (106533475): IQ motif and SEC7 domain-containing protein 1 [K12495]
bin1a (106527436): myc box-dependent-interacting protein 1-like [K12562]
106517961: caveolin-2-like isoform X1 [K12958]
cav3 (106517985): caveolin 3 [K12959]
nedd4l (106518179): E3 ubiquitin-protein ligase NEDD4-like [K13305; EC 2.3.2.26]
folr (106517266): folate receptor beta-like [K13649]
rtbdn (106517856): riboflavin-binding protein-like [K13649]
pip5kl1 (106531679): phosphatidylinositol 4-phosphate 5-kinase-like protein 1 [K13712; EC 2.7.1.68]
chmp7 (106536331): charged multivesicular body protein 7 [K15053]
106526769: actin-related protein 2-B [K17260]
zgc:101810 (106530447): actin-related protein 2-like [K17260]
snx1 (106512991): sorting nexin-1/2 [K17917]
snx2 (106533446): sorting nexin-1/2 [K17917]
106533727: sorting nexin-1/2 [K17917]
snx3 (106518645): sorting nexin-3/12 [K17918]
snx12 (106527386): sorting nexin-3/12 [K17918]
snx5 (106515912): sorting nexin-5/6/32 [K17920]
si:dkey-28n18.9 (106518061): sorting nexin-5/6/32 [K17920]
snx6 (106527274): sorting nexin-5/6/32 [K17920]
106534008: arf-GAP with Rho-GAP domain, ANK repeat and PH domain-containing protein 1-like isoform X1 [K18439]
arfgef1 (106513462): brefeldin A-inhibited guanine nucleotide-exchange protein [K18442]
arfgef2 (106532188): brefeldin A-inhibited guanine nucleotide-exchange protein [K18442]
gbf1 (106513757): Golgi-specific brefeldin A-resistance guanine nucleotide exchange factor 1 [K18443]
wash1 (106514302): WASH complex subunit 1 [K18461]
washc2c (106536216): WASH complex subunit 2 [K18462]
washc3 (106514803): WASH complex subunit 3 [K18463]
washc5 (106514224): WASH complex subunit 5 [K18464]
washc4 (106515695): WASH complex subunit 4 [K18465]
vps26a (106513164): vacuolar protein sorting-associated protein 26A/B [K18466]
vps26b (106520375): vacuolar protein sorting-associated protein 26A/B [K18466]
vps29 (106527256): vacuolar protein sorting-associated protein 29 [K18467]
vps35 (106531340): vacuolar protein sorting-associated protein 35 [K18468]
106522872: actin-related protein 3 [K18584]
106530453: actin-related protein 3 [K18584]
actr3b (106535399): actin-related protein 3B-like [K18584]
prkcz (106525923): protein kinase C zeta type-like isoform X1 [K18952; EC 2.7.11.13]
sparta (106514164): spartin [K19366]
spartb (106521531): spartin [K19366]
spg21 (106516742): maspardin [K19367]
wipf2 (106534926): WAS/WASL-interacting protein family member 2 [K19475]
wipf3 (106534969): WAS/WASL-interacting protein family member 3-like [K19475]
ist1 (106530362): vacuolar protein sorting-associated protein IST1 [K19476]
cblc (106523739): E3 ubiquitin-protein ligase CBL-C isoform X1 [K22518; EC 2.3.2.27]
dnm2a (106529557): dynamin-2-like isoform X1 [K23484; EC 3.6.5.5]
106530390: dynamin-2-like [K23484; EC 3.6.5.5]
106512958: mothers against decapentaplegic homolog 3 [K23605]
smad3b (106521204): mothers against decapentaplegic homolog 3 [K23605]
wasla (106517225): neural Wiskott-Aldrich syndrome protein-like [K23612]
si:dkey-197j19.6 (106517956): neural Wiskott-Aldrich syndrome protein-like [K23612]
waslb (106521766): neural Wiskott-Aldrich syndrome protein-like [K23612]
106533260: neural Wiskott-Aldrich syndrome protein-like [K23612]
chmp4c (106520975): charged multivesicular body protein 4c-like [K24782]

Name of this pathway: Endocytosis - Austrofundulus limnaeus (annual killifish)
KEGG pathway alim04144
Class: Cellular Processes > Transport and catabolism

Endocytosis is a mechanism for cells to remove ligands, nutrients, and plasma membrane (PM) proteins, and lipids from the cell surface, bringing them into the cell interior. Transmembrane proteins entering through clathrin-dependent endocytosis (CDE) have sequences in their cytoplasmic domains that bind to the APs (adaptor-related protein complexes) and enable their rapid removal from the PM. In addition to APs and clathrin, there are numerous accessory proteins including dynamin. Depending on the various proteins that enter the endosome membrane, these cargoes are sorted to distinct destinations. Some cargoes, such as nutrient receptors, are recycled back to the PM. Ubiquitylated membrane proteins, such as activated growth-factor receptors, are sorted into intraluminal vesicles and eventually end up in the lysosome lumen via multivesicular endosomes (MVEs). There are distinct mechanisms of clathrin-independent endocytosis (CIE) depending upon the cargo and the cell type.
